Pathway: Bacterial secretion system - Psychrobacillus psychrodurans
KEGG pathway ppsn03070
Organism: Psychrobacillus psychrodurans (Prokaryotes > Bacteria > Bacilli > Psychrobacillus)
Derived from the reference map by orthology, which does not show that the pathway is active here.
Class: Environmental Information Processing > Membrane transport

Genes:
- secDF (ACQCPR_11555): (GenBank) protein translocase subunit SecDF [K12257]
- secE (ACQCPR_19175): (GenBank) preprotein translocase subunit SecE [K03073]
- secG (ACQCPR_14325): (GenBank) preprotein translocase subunit SecG [K03075]
- secY (ACQCPR_18975): (GenBank) preprotein translocase subunit SecY [K03076]
- yajC (ACQCPR_11575): (GenBank) preprotein translocase subunit YajC [K03210]
- yidC (ACQCPR_17495): (GenBank) membrane protein insertase YidC [K03217]
- yidC (ACQCPR_19955): (GenBank) membrane protein insertase YidC [K03217]
- secA (ACQCPR_04590): (GenBank) preprotein translocase subunit SecA [K03070; EC 7.4.2.8]
- secA (ACQCPR_04980): (GenBank) preprotein translocase subunit SecA [K03070; EC 7.4.2.8]
- ftsY (ACQCPR_06335): (GenBank) signal recognition particle-docking protein FtsY [K03110]
- ffh (ACQCPR_06345): (GenBank) signal recognition particle protein [K03106; EC 3.6.5.4]
- ACQCPR_01880: twin-arginine translocase TatA/TatE family subunit [K03116]
- tatA (ACQCPR_16340): (GenBank) twin-arginine translocase TatA/TatE family subunit [K03116]
- tatA (ACQCPR_19535): (GenBank) twin-arginine translocase TatA/TatE family subunit [K03116]
- tatC (ACQCPR_19530): (GenBank) twin-arginine translocase subunit TatC [K03118]
